Beta-alanine metabolism in Methylobacterium populi BJ001
Subsystem of AGORA2 Methylobacterium populi BJ001, a genome-scale metabolic model of Methylobacterium populi BJ001, version 2.01. It holds 4 reactions and 5 genes.
Reactions are grouped by the subsystem they have in other AGORA2 strains.

reaction | equation | compartment | EC | gene rule | PMID
ABUTD: Aminobutyraldehyde Dehydrogenase | 4-Aminobutanal + H2O + NAD+ → 4-Aminobutanoate + 2 H+ + NADH | cytoplasm | 1.2.1.-, 1.2.1.19, 1.2.1.3 | g.1485.peg.476 or g.1485.peg.945 or g.1485.peg.2980 or g.1485.peg.2685 | -
ABUTR: 4-Aminobutyraldehyde:nad[c]+ oxidoreductase | 4-Aminobutanal + H2O + NADP+ ⇌ 4-Aminobutanoate + 2 H+ + NADPH | cytoplasm | 1.2.1.3 | g.1485.peg.476 or g.1485.peg.2980 or g.1485.peg.945 | -
BAMPPALDOX: Beta-Aminopropion Aldehyde:NAD+ Oxidoreductase | beta-Aminopropion aldehyde + H2O + NAD+ → beta-alanine + 2 H+ + NADH | cytoplasm | - | g.1485.peg.476 or g.1485.peg.945 or g.1485.peg.2980 | -
APATr: B-alanine-pyruvate aminotransferase | beta-alanine + Pyruvate ⇌ L-alanine + 3-oxopropanoate | cytoplasm | 2.6.1.18 | g.1485.peg.2905 | -

Genes: g.1485.peg.476, g.1485.peg.945, g.1485.peg.2980, g.1485.peg.2685, g.1485.peg.2905